Benzoate degradation - Pseudomonas qingdaonensis
KEGG pathway pqi00362
Organism: Pseudomonas qingdaonensis (Prokaryotes > Bacteria > other Gammaproteobacteria > Pseudomonas)
Projected from a reference pathway through KEGG orthologs, so not all of it need apply to this organism.
Only part of this genome's gene assignments is listed here.
Class: Metabolism > Xenobiotics biodegradation and metabolism

Reactions:
- 2-Oxo-2,3-dihydrofuran-5-acetate => 3-Oxoadipate. 2-Oxo-2,3-dihydrofuran-5-acetate + H2O <=> 3-Oxoadipate (R02991, EC 3.1.1.24). Catalysed by 3-oxoadipate enol-lactonase: pcaD (KH389_21620).
- Cyclohexane-1-carboxylate => trans-4-Hydroxycyclohexanecarboxylate. Cyclohexane-1-carboxylate + 2 Reduced ferredoxin + Oxygen + 2 H+ <=> trans-4-Hydroxycyclohexanecarboxylate + 2 Oxidized ferredoxin + H2O (R13327, EC 1.14.15.40). Catalysed by ferredoxin, 2Fe-2S: fdx (KH389_04680).
- 4-Hydroxy-2-oxopentanoate => Acetaldehyde + Pyruvate. Acetaldehyde + Pyruvate <=> 4-Hydroxy-2-oxopentanoate (R00750, EC 4.1.3.39). Catalysed by 4-hydroxy 2-oxovalerate aldolase: dmpG (KH389_15725).
- Acetaldehyde <=> Acetyl-CoA. Acetaldehyde + CoA + NAD+ <=> Acetyl-CoA + NADH + H+ (R00228, EC 1.2.1.10). Catalysed by acetaldehyde dehydrogenase: KH389_15730.
- 2-Hydroxymuconate <=> gamma-Oxalocrotonate (R03966, EC 5.3.2.6). Catalysed by 4-oxalocrotonate tautomerase: KH389_16195, KH389_17195, KH389_17405.
- 3-Oxoadipyl-CoA => Succinyl-CoA + Acetyl-CoA. Succinyl-CoA + Acetyl-CoA <=> CoA + 3-Oxoadipyl-CoA (R00829, EC 2.3.1.16, 2.3.1.174). Catalysed by acetyl-CoA acyltransferase: fadA (KH389_18560); 3-oxoadipyl-CoA thiolase: pcaF (KH389_15260), pcaF (KH389_21635).
- 3,4-Dihydroxybenzoate => 3-Carboxy-cis,cis-muconate. 3,4-Dihydroxybenzoate + Oxygen <=> 3-Carboxy-cis,cis-muconate (R01631, EC 1.13.11.3). Catalysed by protocatechuate 3,4-dioxygenase, alpha subunit: pcaG (KH389_03335); protocatechuate 3,4-dioxygenase, beta subunit: pcaH (KH389_03330).
- 3-Carboxy-cis,cis-muconate => 2-Carboxy-2,5-dihydro-5-oxofuran-2-acetate. 2-Carboxy-2,5-dihydro-5-oxofuran-2-acetate <=> 3-Carboxy-cis,cis-muconate (R03307, EC 5.5.1.2). Catalysed by 3-carboxy-cis,cis-muconate cycloisomerase: KH389_21625.
- 2-Carboxy-2,5-dihydro-5-oxofuran-2-acetate <=> 2-Oxo-2,3-dihydrofuran-5-acetate. 2-Carboxy-2,5-dihydro-5-oxofuran-2-acetate <=> 2-Oxo-2,3-dihydrofuran-5-acetate + CO2 (R03470, EC 4.1.1.44). Catalysed by 4-carboxymuconolactone decarboxylase: KH389_04910, KH389_12865, pcaC (KH389_21615).
- 3,4-Dihydroxybenzoate => 4-Carboxy-2-hydroxymuconate semialdehyde. 3,4-Dihydroxybenzoate + Oxygen <=> 4-Carboxy-2-hydroxymuconate semialdehyde (R01632, EC 1.13.11.8). Catalysed by protocatechuate 4,5-dioxygenase, beta chain: KH389_15770.
- 4-Hydroxybenzoate <=> 3,4-Dihydroxybenzoate. 4-Hydroxybenzoate + Oxygen + NADPH + H+ <=> 3,4-Dihydroxybenzoate + NADP+ + H2O (R01298, EC 1.14.13.2). Catalysed by p-hydroxybenzoate 3-monooxygenase: pobA (KH389_21535).
- 4-Hydroxybenzoyl-CoA => 4-Hydroxybenzoate. 4-Hydroxybenzoyl-CoA + H2O <=> 4-Hydroxybenzoate + CoA (R01301, EC 3.1.2.23). Catalysed by 4-hydroxybenzoyl-CoA thioesterase: ybgC (KH389_06760).
- 3-Hydroxypimeloyl-CoA => 3-Oxopimeloyl-CoA. 3-Hydroxypimeloyl-CoA + NAD+ <=> 3-Oxopimeloyl-CoA + NADH + H+ (R05305, EC 1.1.1.35). Catalysed by 3-hydroxyacyl-CoA dehydrogenase / enoyl-CoA hydratase / 3-hydroxybutyryl-CoA epimerase / enoyl-CoA isomerase: fadB (KH389_18565).
- 3-Oxopimeloyl-CoA => Glutaryl-CoA. 3-Oxopimeloyl-CoA + CoA <=> Glutaryl-CoA + Acetyl-CoA (R05586, EC 2.3.1.16). Catalysed by acetyl-CoA acyltransferase: fadA.
- Glutaryl-CoA => Crotonoyl-CoA. Glutaryl-CoA + Electron-transferring flavoprotein <=> Crotonoyl-CoA + Reduced electron-transferring flavoprotein + CO2 (R02488, EC 1.3.8.6). Catalysed by glutaryl-CoA dehydrogenase: KH389_00570.
- Crotonoyl-CoA => (S)-3-Hydroxybutanoyl-CoA. (S)-3-Hydroxybutanoyl-CoA <=> Crotonoyl-CoA + H2O (R03026, EC 4.2.1.17). Catalysed by enoyl-CoA hydratase: KH389_09970, KH389_15280; 3-hydroxyacyl-CoA dehydrogenase / enoyl-CoA hydratase / 3-hydroxybutyryl-CoA epimerase / enoyl-CoA isomerase: fadB.
- (S)-3-Hydroxybutanoyl-CoA => Acetoacetyl-CoA. (S)-3-Hydroxybutanoyl-CoA + NADP+ <=> Acetoacetyl-CoA + NADPH + H+ (R01976, EC 1.1.1.157). Catalysed by 3-hydroxybutyryl-CoA dehydrogenase: KH389_11080, paaC (KH389_15270).
- Acetoacetyl-CoA => Acetyl-CoA. 2 Acetyl-CoA <=> CoA + Acetoacetyl-CoA (R00238, EC 2.3.1.16, 2.3.1.9). Catalysed by acetyl-CoA C-acetyltransferase: KH389_03080, KH389_09960, KH389_11085, KH389_12550; acetyl-CoA acyltransferase: fadA.
